# Valine, leucine and isoleucine degradation - Bacillaceae bacterium IKA-2
KEGG pathway bbam00280
Organism: Bacillaceae bacterium IKA-2 (Prokaryotes > Bacteria > Bacilli > unclassified Bacillaceae)
Genes are placed on KEGG's reference pathway by orthology. The organism may not use every step.
Only part of this genome's gene assignments is listed here.
Class: Metabolism > Amino acid metabolism

Propanoyl-CoA metabolism, propanoyl-CoA => succinyl-CoA (module M00741, partly present):
1) Propanoyl-CoA => (S)-Methylmalonyl-CoA. Reaction R01859.
2) (S)-Methylmalonyl-CoA <=> (R)-Methylmalonyl-CoA. (R)-Methylmalonyl-CoA <=> (S)-Methylmalonyl-CoA (R02765, EC 5.1.99.1). Catalysed by methylmalonyl-CoA/ethylmalonyl-CoA epimerase: mce (RJD24_05330).
3) (R)-Methylmalonyl-CoA <=> Succinyl-CoA (R00833, EC 5.4.99.2). Catalysed by methylmalonyl-CoA mutase: RJD24_15455.

Further reactions:
- Enzyme N6-(dihydrolipoyl)lysine => Enzyme N6-(lipoyl)lysine. Enzyme N6-(dihydrolipoyl)lysine + NAD+ <=> Enzyme N6-(lipoyl)lysine + NADH + H+ (R07618, EC 1.8.1.4). Catalysed by dihydrolipoyl dehydrogenase: lpdA (RJD24_05205), lpdA (RJD24_14260).
- (S)-3-Hydroxy-3-methylglutaryl-CoA => Acetoacetate. (S)-3-Hydroxy-3-methylglutaryl-CoA <=> Acetyl-CoA + Acetoacetate (R01360, EC 4.1.3.4). Catalysed by hydroxymethylglutaryl-CoA lyase: RJD24_04130.
- L-Leucine <=> 4-Methyl-2-oxopentanoate. L-Leucine + H2O + NAD+ <=> 4-Methyl-2-oxopentanoate + Ammonia + NADH + H+ (R01088, EC 1.4.1.9). Catalysed by leucine dehydrogenase: bcd (RJD24_05195).
- (S)-Methylmalonate semialdehyde => Methylmalonate. (S)-Methylmalonate semialdehyde + NAD+ + H2O <=> Methylmalonate + NADH + H+ (R03869, EC 1.2.1.3). Catalysed by aldehyde dehydrogenase (NAD+): RJD24_17300.
- L-Valine <=> 3-Methyl-2-oxobutanoic acid. L-Valine + H2O + NAD+ <=> 3-Methyl-2-oxobutanoic acid + Ammonia + NADH + H+ (R01434, EC 1.4.1.9). Catalysed by leucine dehydrogenase: bcd.
